Pathway: O-Antigen nucleotide sugar biosynthesis - Nitrosococcus oceani
KEGG pathway noc00541
Organism: Nitrosococcus oceani (Prokaryotes > Bacteria > other Gammaproteobacteria > Nitrosococcus)
Derived from the reference map by orthology, which does not show that the pathway is active here.
Class: Metabolism > Glycan biosynthesis and metabolism

[ADP-LDmanHep biosynthesis, sedoheptulose-7P => ADP-LDmanHep (module M00064, complete in this genome)]
Step 1: Sedoheptulose 7-phosphate <=> D-glycero-beta-D-manno-Heptose 7-phosphate (R05645, EC 5.3.1.28). Catalysed by D-sedoheptulose 7-phosphate isomerase: Noc_0354.
Step 2: D-glycero-beta-D-manno-Heptose 7-phosphate => D-glycero-beta-D-manno-Heptose 1,7-bisphosphate. ATP + D-glycero-beta-D-manno-Heptose 7-phosphate <=> ADP + D-glycero-beta-D-manno-Heptose 1,7-bisphosphate (R05646, EC 2.7.1.167). Catalysed by D-beta-D-heptose 7-phosphate kinase / D-beta-D-heptose 1-phosphate adenosyltransferase: Noc_2613.
Step 3: D-glycero-beta-D-manno-Heptose 1,7-bisphosphate => D-glycero-beta-D-manno-Heptose 1-phosphate. D-glycero-beta-D-manno-Heptose 1,7-bisphosphate + H2O <=> D-glycero-beta-D-manno-Heptose 1-phosphate + Orthophosphate (R05647, EC 3.1.3.82). Catalysed by D-glycero-D-manno-heptose 1,7-bisphosphate phosphatase: Noc_0374.
Step 4: D-glycero-beta-D-manno-Heptose 1-phosphate => ADP-D-glycero-beta-D-manno-heptose. ATP + D-glycero-beta-D-manno-Heptose 1-phosphate <=> Diphosphate + ADP-D-glycero-beta-D-manno-heptose (R05644, EC 2.7.7.70). Catalysed by D-beta-D-heptose 7-phosphate kinase / D-beta-D-heptose 1-phosphate adenosyltransferase: Noc_2613.
Step 5: ADP-D-glycero-beta-D-manno-heptose <=> ADP-L-glycero-beta-D-manno-heptose (R05176, EC 5.1.3.20). Catalysed by ADP-L-glycero-D-manno-heptose 6-epimerase: Noc_2614.

[CMP-KDO biosynthesis, ribulose-5P => CMP-KDO (module M00063, complete in this genome)]
Step 1: D-Ribulose 5-phosphate <=> D-Arabinose 5-phosphate. D-Arabinose 5-phosphate <=> D-Ribulose 5-phosphate (R01530, EC 5.3.1.13). Catalysed by arabinose-5-phosphate isomerase: Noc_2788.
Step 2: D-Arabinose 5-phosphate => 3-Deoxy-D-manno-octulosonate 8-phosphate. 3-Deoxy-D-manno-octulosonate 8-phosphate + Orthophosphate <=> Phosphoenolpyruvate + D-Arabinose 5-phosphate + H2O (R03254, EC 2.5.1.55). Catalysed by 2-dehydro-3-deoxyphosphooctonate aldolase (KDO 8-P synthase): Noc_0851.
Step 3: 3-Deoxy-D-manno-octulosonate 8-phosphate => 3-Deoxy-D-manno-octulosonate. 3-Deoxy-D-manno-octulosonate 8-phosphate + H2O <=> 3-Deoxy-D-manno-octulosonate + Orthophosphate (R03350, EC 3.1.3.45). Catalysed by 3-deoxy-D-manno-octulosonate 8-phosphate phosphatase (KDO 8-P phosphatase): Noc_2789.
Step 4: 3-Deoxy-D-manno-octulosonate => CMP-3-deoxy-D-manno-octulosonate. CTP + 3-Deoxy-D-manno-octulosonate <=> Diphosphate + CMP-3-deoxy-D-manno-octulosonate (R03351, EC 2.7.7.38). Catalysed by 3-deoxy-manno-octulosonate cytidylyltransferase (CMP-KDO synthetase): Noc_2840.

[dTDP-L-Rha biosynthesis, Glc-1P => dTDP-L-Rha (module M00793, complete in this genome)]
Step 1: D-Glucose 1-phosphate => dTDP-glucose. dTTP + D-Glucose 1-phosphate <=> Diphosphate + dTDP-glucose (R02328, EC 2.7.7.24). Catalysed by glucose-1-phosphate thymidylyltransferase: Noc_0774.
Step 2: dTDP-glucose => dTDP-4-oxo-6-deoxy-D-glucose. dTDP-glucose <=> dTDP-4-oxo-6-deoxy-D-glucose + H2O (R06513, EC 4.2.1.46). Catalysed by dTDP-glucose 4,6-dehydratase: Noc_0773.
Step 3: dTDP-4-oxo-6-deoxy-D-glucose <=> dTDP-4-dehydro-beta-L-rhamnose (R06514, EC 5.1.3.13). Catalysed by dTDP-4-dehydrorhamnose 3,5-epimerase: Noc_0775.
Step 4: dTDP-4-dehydro-beta-L-rhamnose => dTDP-L-rhamnose. dTDP-L-rhamnose + NADP+ <=> dTDP-4-dehydro-beta-L-rhamnose + NADPH + H+ (R02777, EC 1.1.1.133). Catalysed by dTDP-4-dehydrorhamnose reductase: Noc_0776.

[GDP-L-Fuc biosynthesis, GDP-Man => GDP-L-Fuc (module M01016, complete in this genome)]
Step 1: GDP-mannose => GDP-4-dehydro-6-deoxy-D-mannose. GDP-mannose <=> GDP-4-dehydro-6-deoxy-D-mannose + H2O (R00888, EC 4.2.1.47). Catalysed by GDPmannose 4,6-dehydratase: Noc_1523.
Step 2: GDP-4-dehydro-6-deoxy-D-mannose => GDP-L-fucose. GDP-L-fucose + NADP+ <=> GDP-4-dehydro-6-deoxy-D-mannose + NADPH + H+ (R05692, EC 1.1.1.271). Catalysed by GDP-L-fucose synthase: Noc_1234.

[GDP-DDmanHep biosynthesis, sedoheptulose-7P => GDP-DDmanHep (module M01028, partly present)]
Step 1: Sedoheptulose 7-phosphate <=> D-glycero-alpha-D-manno-Heptose 7-phosphate (R09769, EC 5.3.1.28). Catalysed by D-sedoheptulose 7-phosphate isomerase: Noc_0354.
Step 2: D-glycero-alpha-D-manno-Heptose 7-phosphate => D-glycero-alpha-D-manno-Heptose 1,7-bisphosphate. Reaction R09770. No gene is listed for this step.
Step 3: D-glycero-alpha-D-manno-Heptose 1,7-bisphosphate => D-glycero-alpha-D-manno-Heptose 1-phosphate. D-glycero-alpha-D-manno-Heptose 1,7-bisphosphate + H2O <=> D-glycero-alpha-D-manno-Heptose 1-phosphate + Orthophosphate (R09771, EC 3.1.3.83). Catalysed by D-glycero-D-manno-heptose 1,7-bisphosphate phosphatase: Noc_0374.
Step 4: D-glycero-alpha-D-manno-Heptose 1-phosphate => GDP-D-glycero-alpha-D-manno-heptose. Reaction R09772. No gene is listed for this step.

[UDP-GalNAcA biosynthesis, UDP-GlcNAc => UDP-GalNAcA (module M01036, partly present)]
Step 1: UDP-N-acetyl-alpha-D-glucosamine => UDP-N-acetyl-2-amino-2-deoxy-D-glucuronate. UDP-N-acetyl-alpha-D-glucosamine + 2 NAD+ + H2O <=> UDP-N-acetyl-2-amino-2-deoxy-D-glucuronate + 2 NADH + 2 H+ (R00421, EC 1.1.1.136). Catalysed by UDP-N-acetyl-D-glucosamine/UDP-N-acetyl-D-galactosamine dehydrogenase: Noc_2637.
Step 2: UDP-N-acetyl-2-amino-2-deoxy-D-glucuronate <=> UDP-N-acetyl-D-galactosaminuronic acid. Reaction R08706. No gene is listed for this step.
Step 3: From the substrate of step 1: UDP-N-acetyl-alpha-D-glucosamine => UDP-N-acetyl-D-galactosamine. Reaction R00418. No gene is listed for this step.
Step 4: UDP-N-acetyl-D-galactosamine => UDP-N-acetyl-D-galactosaminuronic acid. UDP-N-acetyl-D-galactosamine + 2 NAD+ + H2O <=> UDP-N-acetyl-D-galactosaminuronic acid + 2 NADH + 2 H+ (R06894, EC 1.1.1.-). Catalysed by UDP-N-acetyl-D-glucosamine/UDP-N-acetyl-D-galactosamine dehydrogenase: Noc_2637.

[Further reactions]
- UDP-glucose => UDP-glucuronate. UDP-glucose + H2O + 2 NAD+ <=> UDP-glucuronate + 2 NADH + 2 H+ (R00286, EC 1.1.1.22). Catalysed by UDPglucose 6-dehydrogenase: Noc_2015.
- UDP-N-acetyl-alpha-D-glucosamine <=> UDP-N-acetyl-D-mannosamine (R00420, EC 5.1.3.14). Catalysed by UDP-N-acetylglucosamine 2-epimerase (non-hydrolysing): Noc_1976.
- D-Mannose 1-phosphate <=> GDP-mannose. GTP + D-Mannose 1-phosphate <=> Diphosphate + GDP-mannose (R00885, EC 2.7.7.13). Catalysed by mannose-1-phosphate guanylyltransferase / mannose-6-phosphate isomerase: Noc_2483.
- D-Glucose 1-phosphate <=> UDP-glucose. UTP + D-Glucose 1-phosphate <=> Diphosphate + UDP-glucose (R00289, EC 2.7.7.9). Catalysed by UTP--glucose-1-phosphate uridylyltransferase: Noc_2280.
- N-Acetyl-alpha-D-glucosamine 1-phosphate => UDP-N-acetyl-alpha-D-glucosamine. UTP + N-Acetyl-alpha-D-glucosamine 1-phosphate <=> Diphosphate + UDP-N-acetyl-alpha-D-glucosamine (R00416, EC 2.7.7.23). Catalysed by bifunctional UDP-N-acetylglucosamine pyrophosphorylase / glucosamine-1-phosphate N-acetyltransferase: Noc_3072.

[Compounds on the reference map, across all species]
UDP-glucose; UDP-N-acetyl-alpha-D-glucosamine; GDP-mannose; D-Glucose 1-phosphate; CMP-N-acetylneuraminate; UDP-glucuronate; D-Ribulose 5-phosphate; UDP-N-acetyl-D-galactosamine; N-Acetylneuraminate; D-Mannose 6-phosphate; GDP-L-fucose; CDP-glucose; D-Mannose 1-phosphate; N-Acetyl-D-mannosamine; dTDP-4-dehydro-beta-L-rhamnose; dTDP-glucose; Ferricytochrome b5; Ferrocytochrome b5; D-Arabinose 5-phosphate; UDP-N-acetyl-D-mannosamine; 3-Deoxy-D-manno-octulosonate; CDP-4-dehydro-6-deoxy-D-glucose; GDP-4-dehydro-6-deoxy-D-mannose; CDP-abequose; UDP-L-rhamnose; UDP-L-iduronate; GDP-6-deoxy-D-talose; GDP-6-deoxy-D-mannose; dTDP-6-deoxy-beta-L-talose; dTDP-L-rhamnose; N-Glycoloyl-neuraminate; CDP-3,6-dideoxy-D-glucose; CDP-3,6-dideoxy-D-mannose; CMP-N-glycoloylneuraminate; UDP-4-dehydro-6-deoxy-D-glucose; CMP-3-deoxy-D-manno-octulosonate; N-Acetyl-D-mannosamine 6-phosphate; dTDP-4-amino-4,6-dideoxy-D-glucose; CDP-4-dehydro-3,6-dideoxy-D-glucose; dTDP-4-amino-4,6-dideoxy-D-galactose; 3-Deoxy-D-manno-octulosonate 8-phosphate; N-Acetyl-alpha-D-glucosamine 1-phosphate; UDP-N-acetyl-2-amino-2-deoxy-D-glucuronate; UDP-2-acetamido-4-dehydro-2,6-dideoxyglucose; UDP-2-acetamido-4-amino-2,4,6-trideoxy-alpha-D-glucose; Sedoheptulose 7-phosphate; dTDP-4-acetamido-4,6-dideoxy-D-glucose; UDP-N-acetyl-D-mannosaminouronate; N-Acetylneuraminate 9-phosphate; ADP-D-glycero-beta-D-manno-heptose; ADP-L-glycero-beta-D-manno-heptose; dTDP-D-fucose; D-glycero-beta-D-manno-Heptose 7-phosphate; D-glycero-beta-D-manno-Heptose 1-phosphate; D-glycero-beta-D-manno-Heptose 1,7-bisphosphate; dTDP-4-oxo-6-deoxy-D-glucose; dTDP-3-oxo-6-deoxy-D-glucose; dTDP-3-amino-3,6-dideoxy-D-glucose; UDP-N-acetyl-D-galactosaminuronic acid; UDP-L-Ara4N; UDP-L-Ara4FN; UDP-L-Ara4O; Undecaprenyl phosphate alpha-L-Ara4FN; Undecaprenyl phosphate alpha-L-Ara4N; CDP-4-dehydro-3,6-dideoxy-D-glucose epimer; CDP-ascarylose; UDP-4-keto-rhamnose; UDP-2,3-diacetamido-2,3-dideoxy-alpha-D-glucuronate; UDP-2,3-diacetamido-2,3-dideoxy-alpha-D-mannuronate; UDP-2-acetamido-2,6-dideoxy-beta-L-arabino-hexos-4-ulose; D-glycero-alpha-D-manno-Heptose 7-phosphate; D-glycero-alpha-D-manno-Heptose 1,7-bisphosphate; D-glycero-alpha-D-manno-Heptose 1-phosphate; GDP-D-glycero-alpha-D-manno-heptose; dTDP-3-amino-3,6-dideoxy-alpha-D-galactopyranose; dTDP-3-dehydro-6-deoxy-alpha-D-galactopyranose; UDP-4-amino-4,6-dideoxy-N-acetyl-beta-L-altrosamine; UDP-2,4-bis(acetamido)-2,4,6-trideoxy-beta-L-altropyranose; 2,4-Bis(acetamido)-2,4,6-trideoxy-beta-L-altropyranose; Pseudaminic acid; CMP-pseudaminic acid; dTDP-3-acetamido-3,6-dideoxy-alpha-D-galactopyranose; UDP-N,N'-diacetylbacillosamine; UDP-2-acetamido-3-amino-2,3-dideoxy-alpha-D-glucuronate; UDP-2-acetamido-2-deoxy-alpha-D-ribo-hex-3-uluronate; dTDP-4-acetamido-4,6-dideoxy-alpha-D-galactose; N,N'-Diacetyllegionaminate; CMP-N,N'-diacetyllegionaminate; 2,4-Diacetamido-2,4,6-trideoxy-D-mannopyranose; GDP-4-dehydro-3,6-dideoxy-alpha-D-mannose; GDP-beta-L-colitose; GDP-4-amino-4,6-dideoxy-alpha-D-mannose; GDP-4-acetamido-4,6-dideoxy-alpha-D-mannose; dTDP-alpha-D-fucofuranose; UDP-2-acetamido-2,6-dideoxy-beta-L-talose; UDP-2-acetamido-2,6-dideoxy-beta-L-lyxo-4-hexulose; UDP-N-acetyl-beta-L-fucosamine; 3-Deoxy-D-glycero-D-galacto-non-2-ulopyranosonate; 3-Deoxy-D-glycero-D-galacto-non-2-ulopyranosonate 9-phosphate; CMP-3-deoxy-D-glycero-D-galacto-non-2-ulopyranosonate; UDP-2-acetamido-2-deoxy-alpha-D-galacturonamide; UDP-2,3-dideoxy-2-acetamido-3-acetamidino-alpha-D-mannuronic acid; UDP-2-acetamido-4-(D-alanylamino)-2,4,6-trideoxy-alpha-D-glucopyranose; UDP-2-acetamido-4-(D-alanylamino)-2,4,6-trideoxy-alpha-D-mannopyranose; 2-Acetamido-4-(D-alanylamino)-2,4,6-trideoxy-D-mannopyranose; 5-N-Acetyl-7-N-(D-alanyl)-legionaminic acid; CMP-5-N-acetyl-7-N-(D-alanyl)-legionaminic acid; UDP-2,4-diacetamido-2,4,6-trideoxy-beta-L-idose; UDP-2,4-diacetamido-2,4,6-trideoxy-beta-L-gulose; 2,4-Diacetamido-2,4,6-trideoxy-beta-L-gulose; 5,7-Diacetamido-3,5,7,9-tetradeoxy-L-glycero-D-galacto-non-2-ulosonic acid; CMP-5,7-diacetamido-3,5,7,9-tetradeoxy-L-glycero-D-galacto-non-2-ulosonic acid; dTDP-3-acetamido-3,6-dideoxy-alpha-D-glucose; UDP-2-acetamido-2,6-dideoxy-alpha-D-galactose; UDP-2-acetamido-2,6-dideoxy-alpha-D-glucose; UDP-2,6-dideoxy-2-acetamidino-beta-L-galactose; UDP-4-amino-4,6-dideoxy-N-acetyl-beta-L-idosamine; GDP-N-formyl-alpha-D-perosamine; UDP-2-acetamido-4-amino-2,4,6-trideoxy-D-galactose; UDP-2-acetamido-2-deoxy-L-altruronic acid; UDP-N-acetyl-alpha-D-xylosamine; UDP-yelosamine

[Modules complete in this genome]
- CMP-KDO biosynthesis, ribulose-5P => CMP-KDO (M00063)
- ADP-LDmanHep biosynthesis, sedoheptulose-7P => ADP-LDmanHep (M00064)
- dTDP-L-Rha biosynthesis, Glc-1P => dTDP-L-Rha (M00793)
- GDP-L-Fuc biosynthesis, GDP-Man => GDP-L-Fuc (M01016)
- GDP-D-Rha4N biosynthesis, Fru-6P => GDP-D-Rha4N (M01006)

[Related pathways]
- Pentose phosphate pathway; Fructose and mannose metabolism; Amino sugar and nucleotide sugar metabolism; Lipopolysaccharide biosynthesis
